Clusters of the STRING functional association network
Organism: Trichodesmium erythraeum

Photosystem: psbA1 (Photosystem q(b) protein); Tery_0183 (TIGRFAM: photosystem q(b) protein); psaC (4Fe-4S ferredoxin, iron-sulfur binding); ycf4 (Photosystem I assembly Ycf4); psbC (Photosystem II 44 kDa subunit reaction center protein); psaE (Photosystem I reaction centre subunit IV/PsaE); psaL (PFAM: photosystem I reaction centre, subunit XI PsaL); Tery_1205 (PFAM: photosystem I reaction centre, subunit VIII); psbD (Photosystem II D2 protein (photosystem q(a) protein)); psbZ (Photosystem II protein PsbZ); psaJ (Photosystem I reaction centre, subunit IX / PsaJ); Tery_1634 (PFAM: photosystem I reaction center protein PsaF, subunit III); Tery_1667 (PFAM: photosystem antenna protein-like); ycf12 (Protein of unknown function DUF888); Tery_2483 (PFAM: photosystem antenna protein-like); Tery_2484 (PFAM: photosystem antenna protein-like); Tery_2485 (PFAM: photosystem antenna protein-like photosystem I reaction centre, ); psbV (Cytochrome c, class I); psbV2 (Cytochrome c550 like protein); psbH (Photosystem II phosphoprotein PsbH); psbI (Photosystem II protein PsbI); psbE (Cytochrome b559, alpha subunit); psbF (Cytochrome b559, beta subunit); psbL (Photosystem II protein PsbL); psbJ (Photosystem II protein PsbJ); Tery_3791 (PFAM: photosystem I protein PsaD); psbK (Photosystem II protein PsbK); Tery_3917 (PFAM: photosystem II manganese-stabilizing protein PsbO); psaK (PFAM: photosystem I psaG/psaK protein); psbY (Photosystem II protein PsbY); ycf3 (Tetratricopeptide TPR_2); psbT (Photosystem II protein PsbT); psbB (Photosystem antenna protein-like); psaB (Photosystem I core protein PsaB); psaA (Photosystem I core protein PsaA); psbA3 (Photosystem q(b) protein); psbU (Photosystem II oxygen evolving complex protein PsbU); psaK-2 (PFAM: photosystem I psaG/psaK protein)
Photosystem II: psbA1 (Photosystem q(b) protein); Tery_0183 (TIGRFAM: photosystem q(b) protein); psbC (Photosystem II 44 kDa subunit reaction center protein); psbD (Photosystem II D2 protein (photosystem q(a) protein)); psbZ (Photosystem II protein PsbZ); ycf12 (Protein of unknown function DUF888); psbV (Cytochrome c, class I); psbV2 (Cytochrome c550 like protein); psbH (Photosystem II phosphoprotein PsbH); psbI (Photosystem II protein PsbI); psbE (Cytochrome b559, alpha subunit); psbF (Cytochrome b559, beta subunit); psbL (Photosystem II protein PsbL); psbJ (Photosystem II protein PsbJ); psbK (Photosystem II protein PsbK); Tery_3917 (PFAM: photosystem II manganese-stabilizing protein PsbO); psbY (Photosystem II protein PsbY); psbT (Photosystem II protein PsbT); psbB (Photosystem antenna protein-like); psbU (Photosystem II oxygen evolving complex protein PsbU)
Photosystem II: psbA1 (Photosystem q(b) protein); psbC (Photosystem II 44 kDa subunit reaction center protein); psbD (Photosystem II D2 protein (photosystem q(a) protein)); psbZ (Photosystem II protein PsbZ); psbV (Cytochrome c, class I); psbH (Photosystem II phosphoprotein PsbH); psbI (Photosystem II protein PsbI); psbE (Cytochrome b559, alpha subunit); psbF (Cytochrome b559, beta subunit); psbL (Photosystem II protein PsbL); psbJ (Photosystem II protein PsbJ); psbK (Photosystem II protein PsbK); Tery_3917 (PFAM: photosystem II manganese-stabilizing protein PsbO); psbB (Photosystem antenna protein-like); psbU (Photosystem II oxygen evolving complex protein PsbU)
Photosystem II: psbA1 (Photosystem q(b) protein); psbC (Photosystem II 44 kDa subunit reaction center protein); psbD (Photosystem II D2 protein (photosystem q(a) protein)); psbH (Photosystem II phosphoprotein PsbH); psbI (Photosystem II protein PsbI); psbE (Cytochrome b559, alpha subunit); psbF (Cytochrome b559, beta subunit); psbL (Photosystem II protein PsbL); psbK (Photosystem II protein PsbK); psbB (Photosystem antenna protein-like)
Photosynthetic electron transport in photosystem II, and Photosystem II cytochrome b559, N-terminal: psbC (Photosystem II 44 kDa subunit reaction center protein); psbD (Photosystem II D2 protein (photosystem q(a) protein)); psbH (Photosystem II phosphoprotein PsbH); psbE (Cytochrome b559, alpha subunit); psbB (Photosystem antenna protein-like)
Photosystem I: psaC (4Fe-4S ferredoxin, iron-sulfur binding); ycf4 (Photosystem I assembly Ycf4); psaE (Photosystem I reaction centre subunit IV/PsaE); psaL (PFAM: photosystem I reaction centre, subunit XI PsaL); Tery_1205 (PFAM: photosystem I reaction centre, subunit VIII); psaJ (Photosystem I reaction centre, subunit IX / PsaJ); Tery_1634 (PFAM: photosystem I reaction center protein PsaF, subunit III); Tery_1667 (PFAM: photosystem antenna protein-like); Tery_2483 (PFAM: photosystem antenna protein-like); Tery_2484 (PFAM: photosystem antenna protein-like); Tery_2485 (PFAM: photosystem antenna protein-like photosystem I reaction centre, ); Tery_3791 (PFAM: photosystem I protein PsaD); psaK (PFAM: photosystem I psaG/psaK protein); ycf3 (Tetratricopeptide TPR_2); psaB (Photosystem I core protein PsaB); psaA (Photosystem I core protein PsaA); psbA3 (Photosystem q(b) protein); psaK-2 (PFAM: photosystem I psaG/psaK protein)
Photosystem I: psaC (4Fe-4S ferredoxin, iron-sulfur binding); psaE (Photosystem I reaction centre subunit IV/PsaE); psaL (PFAM: photosystem I reaction centre, subunit XI PsaL); Tery_1205 (PFAM: photosystem I reaction centre, subunit VIII); psaJ (Photosystem I reaction centre, subunit IX / PsaJ); Tery_1634 (PFAM: photosystem I reaction center protein PsaF, subunit III); Tery_3791 (PFAM: photosystem I protein PsaD); psaK (PFAM: photosystem I psaG/psaK protein); psaB (Photosystem I core protein PsaB); psaA (Photosystem I core protein PsaA); psaK-2 (PFAM: photosystem I psaG/psaK protein)
Photosystem I reaction center, and Photosystem I PsaA/PsaB: psaC (4Fe-4S ferredoxin, iron-sulfur binding); psaE (Photosystem I reaction centre subunit IV/PsaE); Tery_1634 (PFAM: photosystem I reaction center protein PsaF, subunit III); Tery_3791 (PFAM: photosystem I protein PsaD); psaB (Photosystem I core protein PsaB); psaA (Photosystem I core protein PsaA)
Photosystem II protein, and Herbicide resistance: ycf4 (Photosystem I assembly Ycf4); Tery_2483 (PFAM: photosystem antenna protein-like); Tery_2484 (PFAM: photosystem antenna protein-like); Tery_2485 (PFAM: photosystem antenna protein-like photosystem I reaction centre, ); psbA3 (Photosystem q(b) protein)
Electron transporter, transferring electrons within cytochrome b6/f complex of photosystem II activity, and Rudiment single hybrid motif: petD (Cytochrome b/b6-like); petB (Cytochrome b/b6-like); Tery_1765 (KEGG: syf:Synpcc7942_2086 hypothetical protein); petA (Cytochrome f); petG (Cytochrome b6/f complex, subunit 5)
Photosynthesis - antenna proteins, and Protein-bilin linkage: Tery_0978 (PFAM: HEAT domain containing protein PBS lyase HEAT-like repeat); cpcT1 (Protein of unknown function DUF1001); Tery_0980 (PFAM: HEAT domain containing protein PBS lyase HEAT-like repeat); Tery_0983 (PFAM: Phycobilisome protein); Tery_0984 (PFAM: Phycobilisome protein); Tery_0985 (PFAM: Phycobilisome linker polypeptide CpcD phycobilisome linker-like); Tery_0987 (PFAM: HEAT domain containing protein PBS lyase HEAT-like repeat); Tery_0990 (PFAM: PBS lyase HEAT-like repeat); Tery_0995 (PFAM: HEAT domain containing protein PBS lyase HEAT-like repeat); Tery_0996 (PFAM: Phycobilisome protein); Tery_0997 (PFAM: Phycobilisome protein); Tery_0998 (PFAM: Phycobilisome protein); Tery_0999 (PFAM: Phycobilisome linker polypeptide CpcD phycobilisome linker-like); Tery_1821 (PFAM: protein of unknown function DUF218); Tery_2009 (Transcriptional regulator, LysR family); Tery_2206 (PFAM: Methyltransferase type 11 Methyltransferase type 12); Tery_2209 (PFAM: Phycobilisome linker polypeptide Phycobilisome protein); Tery_2210 (PFAM: Phycobilisome linker polypeptide Phycobilisome protein); Tery_2239 (PFAM: PBS lyase HEAT-like repeat); Tery_2311 (KEGG: ava:Ava_4411 anti-sigma-factor antagonist (STAS) domain protein); Tery_2382 (PFAM: HEAT domain containing protein PBS lyase HEAT-like repeat); Tery_2486 (PFAM: Phycobilisome linker polypeptide); cpcS1 (Conserved hypothetical protein); Tery_3240 (PFAM: Phycobilisome protein); Tery_3647 (CpcD phycobilisome linker-like); Tery_3649 (TIGRFAM: allophycocyanin, beta subunit); Tery_3650 (PFAM: Phycobilisome protein); Tery_3835 (TIGRFAM: allophycocyanin, beta subunit); Tery_3900 (Conserved hypothetical protein); cpcS2 (Conserved hypothetical protein); Tery_3909 (PFAM: Phycobilisome linker polypeptide); Tery_4104 (PFAM: Phycobilisome linker polypeptide CpcD phycobilisome linker-like); Tery_4105 (PFAM: Phycobilisome linker polypeptide CpcD phycobilisome linker-like); cpcS3 (Putative phycoerythrin-associated linker protein); cpcS4 (Conserved hypothetical protein); Tery_4337 (KEGG: ava:Ava_2154 hypothetical protein); Tery_4503 (UspA); Tery_4762 (PFAM: HEAT domain containing protein PBS lyase HEAT-like repeat); Tery_4799 (PFAM: Phycobilisome protein); cpcT2 (Protein of unknown function DUF1001); Tery_5046 (PFAM: HEAT domain containing protein PBS lyase HEAT-like repeat); Tery_5047 (PFAM: HEAT domain containing protein PBS lyase HEAT-like repeat); Tery_5048 (TIGRFAM: phycocyanin, alpha subunit); Tery_5049 (TIGRFAM: phycocyanin, beta subunit); pebB (Ferredoxin-dependent bilin reductase); Tery_5051 (PFAM: ferredoxin-dependent bilin reductase)
Photosynthesis - antenna proteins, and Protein-bilin linkage: Tery_0978 (PFAM: HEAT domain containing protein PBS lyase HEAT-like repeat); cpcT1 (Protein of unknown function DUF1001); Tery_0980 (PFAM: HEAT domain containing protein PBS lyase HEAT-like repeat); Tery_0983 (PFAM: Phycobilisome protein); Tery_0984 (PFAM: Phycobilisome protein); Tery_0985 (PFAM: Phycobilisome linker polypeptide CpcD phycobilisome linker-like); Tery_0987 (PFAM: HEAT domain containing protein PBS lyase HEAT-like repeat); Tery_0990 (PFAM: PBS lyase HEAT-like repeat); Tery_0995 (PFAM: HEAT domain containing protein PBS lyase HEAT-like repeat); Tery_0996 (PFAM: Phycobilisome protein); Tery_0997 (PFAM: Phycobilisome protein); Tery_0998 (PFAM: Phycobilisome protein); Tery_0999 (PFAM: Phycobilisome linker polypeptide CpcD phycobilisome linker-like); Tery_2206 (PFAM: Methyltransferase type 11 Methyltransferase type 12); Tery_2209 (PFAM: Phycobilisome linker polypeptide Phycobilisome protein); Tery_2210 (PFAM: Phycobilisome linker polypeptide Phycobilisome protein); Tery_2239 (PFAM: PBS lyase HEAT-like repeat); Tery_2382 (PFAM: HEAT domain containing protein PBS lyase HEAT-like repeat); Tery_2486 (PFAM: Phycobilisome linker polypeptide); cpcS1 (Conserved hypothetical protein); Tery_3240 (PFAM: Phycobilisome protein); Tery_3647 (CpcD phycobilisome linker-like); Tery_3649 (TIGRFAM: allophycocyanin, beta subunit); Tery_3650 (PFAM: Phycobilisome protein); Tery_3835 (TIGRFAM: allophycocyanin, beta subunit); cpcS2 (Conserved hypothetical protein); Tery_3909 (PFAM: Phycobilisome linker polypeptide); Tery_4104 (PFAM: Phycobilisome linker polypeptide CpcD phycobilisome linker-like); Tery_4105 (PFAM: Phycobilisome linker polypeptide CpcD phycobilisome linker-like); cpcS3 (Putative phycoerythrin-associated linker protein); cpcS4 (Conserved hypothetical protein); Tery_4762 (PFAM: HEAT domain containing protein PBS lyase HEAT-like repeat); Tery_4799 (PFAM: Phycobilisome protein); cpcT2 (Protein of unknown function DUF1001); Tery_5046 (PFAM: HEAT domain containing protein PBS lyase HEAT-like repeat); Tery_5047 (PFAM: HEAT domain containing protein PBS lyase HEAT-like repeat); Tery_5048 (TIGRFAM: phycocyanin, alpha subunit); Tery_5049 (TIGRFAM: phycocyanin, beta subunit); pebB (Ferredoxin-dependent bilin reductase); Tery_5051 (PFAM: ferredoxin-dependent bilin reductase)
Phycobilisome, and Protein-bilin linkage: Tery_0985 (PFAM: Phycobilisome linker polypeptide CpcD phycobilisome linker-like); Tery_2206 (PFAM: Methyltransferase type 11 Methyltransferase type 12); Tery_2209 (PFAM: Phycobilisome linker polypeptide Phycobilisome protein); Tery_2210 (PFAM: Phycobilisome linker polypeptide Phycobilisome protein); Tery_2239 (PFAM: PBS lyase HEAT-like repeat); Tery_2486 (PFAM: Phycobilisome linker polypeptide); cpcS1 (Conserved hypothetical protein); Tery_3647 (CpcD phycobilisome linker-like); Tery_3649 (TIGRFAM: allophycocyanin, beta subunit); Tery_3650 (PFAM: Phycobilisome protein); Tery_3835 (TIGRFAM: allophycocyanin, beta subunit); cpcS2 (Conserved hypothetical protein); Tery_3909 (PFAM: Phycobilisome linker polypeptide); Tery_4799 (PFAM: Phycobilisome protein); cpcT2 (Protein of unknown function DUF1001); Tery_5046 (PFAM: HEAT domain containing protein PBS lyase HEAT-like repeat); Tery_5047 (PFAM: HEAT domain containing protein PBS lyase HEAT-like repeat); Tery_5048 (TIGRFAM: phycocyanin, alpha subunit); Tery_5049 (TIGRFAM: phycocyanin, beta subunit)
Phycobilisome: Tery_0985 (PFAM: Phycobilisome linker polypeptide CpcD phycobilisome linker-like); Tery_2209 (PFAM: Phycobilisome linker polypeptide Phycobilisome protein); Tery_2210 (PFAM: Phycobilisome linker polypeptide Phycobilisome protein); Tery_2486 (PFAM: Phycobilisome linker polypeptide); Tery_3647 (CpcD phycobilisome linker-like); Tery_3649 (TIGRFAM: allophycocyanin, beta subunit); Tery_3650 (PFAM: Phycobilisome protein); Tery_3835 (TIGRFAM: allophycocyanin, beta subunit); Tery_3909 (PFAM: Phycobilisome linker polypeptide); Tery_4799 (PFAM: Phycobilisome protein); Tery_5046 (PFAM: HEAT domain containing protein PBS lyase HEAT-like repeat); Tery_5047 (PFAM: HEAT domain containing protein PBS lyase HEAT-like repeat); Tery_5048 (TIGRFAM: phycocyanin, alpha subunit); Tery_5049 (TIGRFAM: phycocyanin, beta subunit)
Phycobilisome protein: Tery_2209 (PFAM: Phycobilisome linker polypeptide Phycobilisome protein); Tery_2210 (PFAM: Phycobilisome linker polypeptide Phycobilisome protein); Tery_3647 (CpcD phycobilisome linker-like); Tery_3649 (TIGRFAM: allophycocyanin, beta subunit); Tery_3650 (PFAM: Phycobilisome protein); Tery_3835 (TIGRFAM: allophycocyanin, beta subunit)
Phycobilisome: Tery_2486 (PFAM: Phycobilisome linker polypeptide); Tery_5046 (PFAM: HEAT domain containing protein PBS lyase HEAT-like repeat); Tery_5047 (PFAM: HEAT domain containing protein PBS lyase HEAT-like repeat); Tery_5048 (TIGRFAM: phycocyanin, alpha subunit); Tery_5049 (TIGRFAM: phycocyanin, beta subunit)
Photosynthesis - antenna proteins, and Cobalt ion binding: cpcT1 (Protein of unknown function DUF1001); Tery_0980 (PFAM: HEAT domain containing protein PBS lyase HEAT-like repeat); Tery_0983 (PFAM: Phycobilisome protein); Tery_0984 (PFAM: Phycobilisome protein); Tery_0990 (PFAM: PBS lyase HEAT-like repeat); Tery_0995 (PFAM: HEAT domain containing protein PBS lyase HEAT-like repeat); Tery_0996 (PFAM: Phycobilisome protein); Tery_0997 (PFAM: Phycobilisome protein); Tery_0998 (PFAM: Phycobilisome protein); Tery_0999 (PFAM: Phycobilisome linker polypeptide CpcD phycobilisome linker-like); Tery_3240 (PFAM: Phycobilisome protein); Tery_4104 (PFAM: Phycobilisome linker polypeptide CpcD phycobilisome linker-like); Tery_4105 (PFAM: Phycobilisome linker polypeptide CpcD phycobilisome linker-like); cpcS3 (Putative phycoerythrin-associated linker protein); cpcS4 (Conserved hypothetical protein); pebB (Ferredoxin-dependent bilin reductase); Tery_5051 (PFAM: ferredoxin-dependent bilin reductase)
Bile pigment, and Phycobilisome linker protein: Tery_0983 (PFAM: Phycobilisome protein); Tery_0984 (PFAM: Phycobilisome protein); Tery_0996 (PFAM: Phycobilisome protein); Tery_0997 (PFAM: Phycobilisome protein); Tery_0998 (PFAM: Phycobilisome protein); Tery_0999 (PFAM: Phycobilisome linker polypeptide CpcD phycobilisome linker-like); Tery_3240 (PFAM: Phycobilisome protein); Tery_4104 (PFAM: Phycobilisome linker polypeptide CpcD phycobilisome linker-like); Tery_4105 (PFAM: Phycobilisome linker polypeptide CpcD phycobilisome linker-like); cpcS3 (Putative phycoerythrin-associated linker protein)
Bile pigment: Tery_0984 (PFAM: Phycobilisome protein); Tery_0996 (PFAM: Phycobilisome protein); Tery_0997 (PFAM: Phycobilisome protein); Tery_0998 (PFAM: Phycobilisome protein); Tery_0999 (PFAM: Phycobilisome linker polypeptide CpcD phycobilisome linker-like)
Protein-bilin linkage, and PBS lyase HEAT-like repeat: cpcT1 (Protein of unknown function DUF1001); Tery_0980 (PFAM: HEAT domain containing protein PBS lyase HEAT-like repeat); Tery_0990 (PFAM: PBS lyase HEAT-like repeat); Tery_0995 (PFAM: HEAT domain containing protein PBS lyase HEAT-like repeat); cpcS4 (Conserved hypothetical protein)
Mixed, incl. SagB-type dehydrogenase domain, and Universal stress protein A family: Tery_1821 (PFAM: protein of unknown function DUF218); Tery_2311 (KEGG: ava:Ava_4411 anti-sigma-factor antagonist (STAS) domain protein); Tery_3900 (Conserved hypothetical protein); Tery_4337 (KEGG: ava:Ava_2154 hypothetical protein); Tery_4503 (UspA)
Mixed, incl. His-Me finger superfamily, and Aminomethyltransferase-like: Tery_2921 (PFAM: peptidase M14, carboxypeptidase A); Tery_2922 (PFAM: Abortive infection protein); Tery_4535 (PFAM: aldo/keto reductase); Tery_4536 (PFAM: Pathogenesis-related transcriptional factor and ERF); Tery_4696 (PFAM: glycine cleavage T protein (aminomethyl transferase))
Mostly uncharacterized, incl. Tetratricopeptide repeat, and Hydrolase activity, hydrolyzing O-glycosyl compounds: Tery_0156 (PFAM: transglutaminase-like); Tery_0189 (KEGG: ana:all3643 hypothetical protein); Tery_0244 (KEGG: ava:Ava_4162 hypothetical protein); Tery_0269 (PFAM: protein of unknown function DUF6, transmembrane); Tery_0345 (KEGG: ava:Ava_3131 hypothetical protein); Tery_0371 (PFAM: protein of unknown function DUF6, transmembrane Protein of unkno); Tery_0492 (KEGG: bfs:BF1471 hypothetical protein); Tery_0595 (KEGG: ava:Ava_0514 hypothetical protein); Tery_0709 (Conserved hypothetical protein); Tery_0785 (KEGG: tel:tll1441 hypothetical protein); Tery_0870 (PFAM: glycosyl transferase, family 39); Tery_0929 (PFAM: PBS lyase HEAT-like repeat); Tery_1215 (Transposase); Tery_1507 (KEGG: ava:Ava_0551 hypothetical protein); Tery_1569 (PFAM: protein of unknown function DUF58); Tery_1574 (PFAM: ribulose bisphosphate carboxylase, small chain AAA ATPase, centr); Tery_1839 (KEGG: ava:Ava_4619 hypothetical protein); Tery_1968 (KEGG: ava:Ava_3385 hypothetical protein); Tery_2104 (KEGG: ava:Ava_2360 hypothetical protein); Tery_2219 (Conserved hypothetical protein); Tery_2279 (KEGG: ava:Ava_2534 hypothetical protein); Tery_2280 (Conserved hypothetical protein); Tery_2317 (KEGG: ava:Ava_4162 hypothetical protein); Tery_2624 (PFAM: peptidase C14, caspase catalytic subunit p20); Tery_2654 (KEGG: ava:Ava_4990 hypothetical protein); Tery_2655 (KEGG: hch:HCH_00993 hypothetical protein); Tery_3039 (KEGG: ana:all1763 hypothetical protein); Tery_3208 (Conserved hypothetical protein); Tery_3259 (KEGG: ava:Ava_B0008 hypothetical protein); Tery_3260 (PFAM: TPR repeat Tetratricopeptide TPR_2); Tery_3324 (Conserved hypothetical protein); Tery_3357 (KEGG: ana:alr2117 unknown protein); Tery_3403 (KEGG: ava:Ava_1851 hypothetical protein); Tery_3464 (KEGG: ana:all4497 hypothetical protein); Tery_3466 (PFAM: 2OG-Fe(II) oxygenase); Tery_3546 (KEGG: ava:Ava_5041 hypothetical protein); Tery_3710 (PFAM: peptidase S1 and S6, chymotrypsin/Hap peptidase-like); Tery_3711 (PFAM: peptidase-like); Tery_3770 (KEGG: ava:Ava_1840 hypothetical protein); Tery_3771 (PFAM: WD-40 repeat); Tery_3924 (KEGG: ava:Ava_1557 hypothetical protein); Tery_4194 (KEGG: jan:Jann_3278 hypothetical protein); Tery_4219 (KEGG: ava:Ava_3525 heterocyst differentiation protein); Tery_4478 (PFAM: lipolytic enzyme, G-D-S-L); Tery_4492 (Delta(12)-fatty acid dehydrogenase); Tery_4958 (PFAM: TPR repeat); Tery_4959 (PFAM: TPR repeat)
Mostly uncharacterized, incl. Tetratricopeptide repeat, and Protein of unknown function DUF3352: Tery_0156 (PFAM: transglutaminase-like); Tery_0189 (KEGG: ana:all3643 hypothetical protein); Tery_0244 (KEGG: ava:Ava_4162 hypothetical protein); Tery_0269 (PFAM: protein of unknown function DUF6, transmembrane); Tery_0345 (KEGG: ava:Ava_3131 hypothetical protein); Tery_0371 (PFAM: protein of unknown function DUF6, transmembrane Protein of unkno); Tery_0492 (KEGG: bfs:BF1471 hypothetical protein); Tery_0595 (KEGG: ava:Ava_0514 hypothetical protein); Tery_0709 (Conserved hypothetical protein); Tery_0785 (KEGG: tel:tll1441 hypothetical protein); Tery_0870 (PFAM: glycosyl transferase, family 39); Tery_0929 (PFAM: PBS lyase HEAT-like repeat); Tery_1215 (Transposase); Tery_1507 (KEGG: ava:Ava_0551 hypothetical protein); Tery_1569 (PFAM: protein of unknown function DUF58); Tery_1574 (PFAM: ribulose bisphosphate carboxylase, small chain AAA ATPase, centr); Tery_1839 (KEGG: ava:Ava_4619 hypothetical protein); Tery_1968 (KEGG: ava:Ava_3385 hypothetical protein); Tery_2219 (Conserved hypothetical protein); Tery_2279 (KEGG: ava:Ava_2534 hypothetical protein); Tery_2280 (Conserved hypothetical protein); Tery_2317 (KEGG: ava:Ava_4162 hypothetical protein); Tery_2624 (PFAM: peptidase C14, caspase catalytic subunit p20); Tery_3039 (KEGG: ana:all1763 hypothetical protein); Tery_3208 (Conserved hypothetical protein); Tery_3357 (KEGG: ana:alr2117 unknown protein); Tery_3403 (KEGG: ava:Ava_1851 hypothetical protein); Tery_3464 (KEGG: ana:all4497 hypothetical protein); Tery_3466 (PFAM: 2OG-Fe(II) oxygenase); Tery_3546 (KEGG: ava:Ava_5041 hypothetical protein); Tery_3710 (PFAM: peptidase S1 and S6, chymotrypsin/Hap peptidase-like); Tery_3711 (PFAM: peptidase-like); Tery_3770 (KEGG: ava:Ava_1840 hypothetical protein); Tery_3771 (PFAM: WD-40 repeat); Tery_3924 (KEGG: ava:Ava_1557 hypothetical protein); Tery_4194 (KEGG: jan:Jann_3278 hypothetical protein); Tery_4219 (KEGG: ava:Ava_3525 heterocyst differentiation protein); Tery_4478 (PFAM: lipolytic enzyme, G-D-S-L); Tery_4492 (Delta(12)-fatty acid dehydrogenase); Tery_4958 (PFAM: TPR repeat); Tery_4959 (PFAM: TPR repeat)
ATP synthesis: atpG (ATP synthase F1, gamma subunit); atpA (ATP synthase F1, alpha subunit); atpH (ATP synthase F1, delta subunit); atpE (ATP synthase F0, C subunit); atpB (ATP synthase F0, A subunit); atpD (ATP synthase F1, beta subunit); atpC (ATP synthase F1, epsilon subunit)
Mixed, incl. Tetratricopeptide repeat, and Metal dependent phosphohydrolases with conserved HD motif.: Tery_0156 (PFAM: transglutaminase-like); Tery_0189 (KEGG: ana:all3643 hypothetical protein); Tery_0244 (KEGG: ava:Ava_4162 hypothetical protein); Tery_0269 (PFAM: protein of unknown function DUF6, transmembrane); Tery_0492 (KEGG: bfs:BF1471 hypothetical protein); Tery_0709 (Conserved hypothetical protein); Tery_0929 (PFAM: PBS lyase HEAT-like repeat); Tery_1569 (PFAM: protein of unknown function DUF58); Tery_1968 (KEGG: ava:Ava_3385 hypothetical protein); Tery_2219 (Conserved hypothetical protein); Tery_2317 (KEGG: ava:Ava_4162 hypothetical protein); Tery_2624 (PFAM: peptidase C14, caspase catalytic subunit p20); Tery_3039 (KEGG: ana:all1763 hypothetical protein); Tery_3208 (Conserved hypothetical protein); Tery_3403 (KEGG: ava:Ava_1851 hypothetical protein); Tery_3710 (PFAM: peptidase S1 and S6, chymotrypsin/Hap peptidase-like); Tery_3711 (PFAM: peptidase-like); Tery_3770 (KEGG: ava:Ava_1840 hypothetical protein); Tery_3771 (PFAM: WD-40 repeat); Tery_3924 (KEGG: ava:Ava_1557 hypothetical protein); Tery_4194 (KEGG: jan:Jann_3278 hypothetical protein); Tery_4219 (KEGG: ava:Ava_3525 heterocyst differentiation protein); Tery_4478 (PFAM: lipolytic enzyme, G-D-S-L); Tery_4958 (PFAM: TPR repeat); Tery_4959 (PFAM: TPR repeat)
Mixed, incl. Metal dependent phosphohydrolases with conserved HD motif., and Transglutaminase-like: Tery_0156 (PFAM: transglutaminase-like); Tery_0244 (KEGG: ava:Ava_4162 hypothetical protein); Tery_0269 (PFAM: protein of unknown function DUF6, transmembrane); Tery_0929 (PFAM: PBS lyase HEAT-like repeat); Tery_1569 (PFAM: protein of unknown function DUF58); Tery_1968 (KEGG: ava:Ava_3385 hypothetical protein); Tery_2219 (Conserved hypothetical protein); Tery_2317 (KEGG: ava:Ava_4162 hypothetical protein); Tery_3039 (KEGG: ana:all1763 hypothetical protein); Tery_3208 (Conserved hypothetical protein); Tery_3403 (KEGG: ava:Ava_1851 hypothetical protein); Tery_4219 (KEGG: ava:Ava_3525 heterocyst differentiation protein); Tery_4478 (PFAM: lipolytic enzyme, G-D-S-L)
